A KEGG organism pathway
Organism: Brevibacillus agri (Prokaryotes > Bacteria > Bacilli > Brevibacillus)
Genes are placed on KEGG's reference pathway by orthology. The organism may not use every step.
Only part of this genome's gene assignments is listed here.

Reaction sequence 1
1. L-Serine => O-Acetyl-L-serine. L-Serine + Acetyl-CoA <=> O-Acetyl-L-serine + CoA (R00586, EC 2.3.1.30). Catalysed by serine O-acetyltransferase: cysE (BA6348_01650).
2. O-Acetyl-L-serine + Hydrogen sulfide => L-Cysteine. O-Acetyl-L-serine + Hydrogen sulfide <=> L-Cysteine + Acetate (R00897, EC 2.5.1.47). Catalysed by cysteine synthase: cysK (BA6348_01880), cysK (BA6348_20315).

Further reactions
* Sulfate <=> Adenylyl sulfate. ATP + Sulfate <=> Diphosphate + Adenylyl sulfate (R00529, EC 2.7.7.4). Catalysed by sulfate adenylyltransferase: sat (BA6348_09665), sat (BA6348_20855).
* Adenylyl sulfate => 3'-Phosphoadenylyl sulfate. ATP + Adenylyl sulfate <=> ADP + 3'-Phosphoadenylyl sulfate (R00509, EC 2.7.1.25). Catalysed by adenylylsulfate kinase: cysC (BA6348_09670).
* O-Succinyl-L-homoserine + Hydrogen sulfide => Succinate + L-Homocysteine. O-Succinyl-L-homoserine + Hydrogen sulfide <=> L-Homocysteine + Succinate (R01288, EC 2.5.1.48). Catalysed by cystathionine gamma-synthase: BA6348_11730.
* L-Homocysteine => Hydrogen sulfide. L-Homocysteine + H2O <=> Hydrogen sulfide + Ammonia + 2-Oxobutanoate (R01283, EC 4.4.1.2). Catalysed by cystathionine gamma-lyase / homocysteine desulfhydrase: BA6348_07560.
* Thiosulfate => Sulfite. Thiosulfate + Cyanide ion <=> Sulfite + Thiocyanate (R01931, EC 2.8.1.1). Catalysed by thiosulfate/3-mercaptopyruvate sulfurtransferase: BA6348_17980.
* L-Homoserine => O-Succinyl-L-homoserine. Succinyl-CoA + L-Homoserine <=> CoA + O-Succinyl-L-homoserine (R01777, EC 2.3.1.46). Catalysed by homoserine O-succinyltransferase/O-acetyltransferase: BA6348_24450.

Other genes on the map
* cysT (BA6348_16295): sulfate/thiosulfate transport system permease protein [K02046]
* cysW (BA6348_16290): sulfate/thiosulfate transport system permease protein [K02047]
* BA6348_16300: sulfate ABC transporter substrate-binding protein [K23163]

The pathway described above: Sulfur metabolism - Brevibacillus agri
KEGG pathway bagr00920
Class: Metabolism > Energy metabolism

Modules complete in this genome
* Cysteine biosynthesis, serine => cysteine (M00021)
